# Amino acid metabolism > degradation > arginine

Organism: Quercus lobata
Source: MapMan bin assignment (PLAZA 5.0)

Amino acid metabolism > degradation > arginine > arginase (1):
- LOC115957797 (arginase 1, mitochondrial)

Amino acid metabolism > degradation > arginine > urease (1):
URE

Amino acid metabolism > degradation > arginine > urease accessory protein activities (4):
LOC115992955, LOC115992956, URED, UREF

Identifier: 4.2.1
Parent bin: Amino acid metabolism > degradation
Child terms with annotated genes: Amino acid metabolism > degradation > arginine > arginase (1); Amino acid metabolism > degradation > arginine > urease (1); Amino acid metabolism > degradation > arginine > urease accessory protein activities (4)
